Methanofuran biosynthesis in Methanoregula boonei 6A8

Class: Cofactor biosynthesis. Proteins placed by automatic annotation (unreviewed entries).

Member: (5-formylfuran-3-yl)methyl phosphate synthase (EC 4.2.3.153). Genes: mfnB (Mboo_1717, A7I923)
  2 D-glyceraldehyde 3-phosphate = 4-(hydroxymethyl)-2-furancarboxaldehyde phosphate + phosphate + 2 H2O [RHEA:43536]
